One subsystem of Gut microbiome atlas model msp_0817, a genome-scale metabolic model of unclassified Faecalibacterium (metagenomic species pangenome msp_0817): 18 reactions.
The model file names no subsystems; reactions are grouped by the subsystem or pathway that their identifiers have in BiGG, VMH, KEGG or MetaCyc, so a group may be only a fragment of its pathway.

1. alpha,alpha-Trehalose glucohydrolase, EC 3.2.1.28
   H2O + TRHL → 2 D-Glucose  (cytosol)

2. Cellobiose:orthophosphate alpha-D-glucosyltransferase, EC 2.4.1.20
   Phosphate + H+ + CELB ⇌ D-Glucose + Glucose-1-phosphate  (cytosol)

3. Amylomaltase (maltotriose), EC 2.4.1.25
   Maltose + Amylotriose ⇌ D-Glucose + Maltotetraose  (cytosol)

4. Amylomaltase (maltotetraose), EC 2.4.1.25
   Maltose + Maltotetraose ⇌ D-Glucose + Maltopentaose  (cytosol)

5. Amylomaltase (maltopentaose), EC 2.4.1.25
   Maltose + Maltopentaose ⇌ D-Glucose + Maltohexaose  (cytosol)

6. ATP:alpha-D-glucose-1-phosphate adenyltransferase, EC 2.7.7.27
   ATP + Glucose-1-phosphate ⇌ PPi + ADPglucose  (cytosol)

7. 1,4-alpha-D-Glucan:orthophosphate alpha-D-glucosyltransferase, EC 2.4.1.1
   Phosphate + H+ + Starch ⇌ Glucose-1-phosphate + Amylose  (cytosol)

8. beta-D-Glucoside glucohydrolase, EC 3.2.1.21
   H2O + CELB → 2 beta-D-Glucose  (cytosol)

9. 1,4-beta-D-Glucan glucohydrolase, EC 3.2.1.74, 3.2.1.21
   H2O + CELB → 2 D-Glucose  (cytosol)

10. beta-D-Glucose 1-phosphate 1,6-phosphomutase, EC 5.4.2.6
   beta-D-Glucose 1-phosphate ⇌ beta-D-Glucose 6-phosphate  (cytosol)

11. Protein-N(pai)-phosphohistidine:sugar N(pai)-phosphotransferase, EC 2.7.1.69
   H+ + Sucrose + Protein N-pros-phosphohistidine → 6-Phosphosucrose + Protein histidine  (cytosol)

12. Sucrose 6-phosphate fructohydrolase, EC 3.2.1.26
   H2O + 6-Phosphosucrose → D-glucose-6-phosphate + D-Fructose  (cytosol)

13. Cyclomaltodextrin dextrin-hydrolase (decyclizing), EC 3.2.1.54
   H2O + Cyclomaltodextrin → Maltodextrin  (cytosol)

14. D-Glucoside glucohydrolase, EC 3.2.1.21
   H2O + D-Glucoside → D-Glucose + ROH  (cytosol)

15. rxn11965, EC 2.7.1.69
   H+ + TRHL + Protein N-pros-phosphohistidine → Trehalose 6-phosphate + Protein histidine  (cytosol)

16. 1,4-alpha-D-Glucan maltohydrolase, EC 3.2.1.2
   Starch → 4 D-Glucose + Maltose  (cytosol)

17. alpha-D-Glucoside glucohydrolase, EC 3.2.1.20
   H2O + Maltose → 2 D-Glucose  (cytosol)

18. Protein-N(pai)-phosphohistidine:sugar N(pai)-phosphotransferase, EC 2.7.1.69
   H+ + Maltose + Protein N-pros-phosphohistidine → maltose-6-phosphate + Protein histidine  (cytosol)

Subsystem: Starch and sucrose metabolism